Regulon: Zpz_sc02755.1.g00070.1.am.mk targets (part 6 of 8)
Species: Zoysia pacifica
Database: PlantRegMap
Method: promoter motif matches that lie in conserved elements or pass the FunTFBS conservation filter

Targets with a motif in a conserved element, continued:
Zpz_sc01023.1.g00090.1.am.mk, Zpz_sc00315.1.g00390.1.sm.mkhc, Zpz_sc01562.1.g00020.1.am.mk, Zpz_sc00097.1.g00070.1.am.mk, Zpz_sc02614.1.g00030.1.am.mkhc, Zpz_sc00120.1.g00560.1.sm.mkhc, Zpz_sc00115.1.g00060.1.am.mkhc, Zpz_sc03789.1.g00020.1.sm.mk, Zpz_sc00382.1.g00420.1.sm.mkhc, Zpz_sc01097.1.g00010.1.am.mk, Zpz_sc01322.1.g00210.1.am.mk, Zpz_sc02108.1.g00020.1.sm.mkhc, Zpz_sc01568.1.g00010.1.am.mk, Zpz_sc00171.1.g00150.1.sm.mkhc, Zpz_sc03360.1.g00030.1.sm.mkhc, Zpz_sc02409.1.g00060.1.am.mk, Zpz_sc00054.1.g00110.1.sm.mkhc, Zpz_sc00436.1.g00150.1.sm.mkhc, Zpz_sc00031.1.g00710.1.am.mk, Zpz_sc00558.1.g00070.1.am.mk, Zpz_sc00036.1.g01080.1.am.mkhc, Zpz_sc00013.1.g01380.1.am.mk, Zpz_sc01929.1.g00020.1.am.mk, Zpz_sc04450.1.g00010.1.sm.mk, Zpz_sc02780.1.g00030.1.am.mk,
Zpz_sc01771.1.g00040.1.sm.mk, Zpz_sc00089.1.g00080.1.sm.mkhc, Zpz_sc00090.1.g00200.1.am.mk, Zpz_sc00132.1.g00630.1.am.mk, Zpz_sc01913.1.g00020.1.am.mk, Zpz_sc00258.1.g00400.1.am.mk, Zpz_sc00589.1.g00030.1.am.mk, Zpz_sc01856.1.g00040.1.sm.mkhc, Zpz_sc02922.1.g00050.1.am.mk, Zpz_sc01264.1.g00040.1.sm.mkhc, Zpz_sc01902.1.g00030.1.am.mkhc, Zpz_sc00003.1.g01300.1.sm.mkhc, Zpz_sc02110.1.g00140.1.am.mk, Zpz_sc00576.1.g00130.1.am.mkhc, Zpz_sc00042.1.g00280.1.sm.mk, Zpz_sc00865.1.g00160.1.am.mk, Zpz_sc00070.1.g00240.1.sm.mk, Zpz_sc00508.1.g00020.1.sm.mk, Zpz_sc00671.1.g00220.1.am.mk, Zpz_sc01158.1.g00200.1.sm.mk, Zpz_sc04120.1.g00020.1.sm.mkhc, Zpz_sc00172.1.g00230.1.sm.mkhc, Zpz_sc00263.1.g00070.1.sm.mkhc, Zpz_sc00492.1.g00130.1.sm.mk, Zpz_sc00419.1.g00220.1.am.mk,
Zpz_sc01680.1.g00060.1.am.mk, Zpz_sc00007.1.g00500.1.am.mk, Zpz_sc01451.1.g00100.1.am.mk, Zpz_sc00537.1.g00180.1.sm.mkhc, Zpz_sc02988.1.g00050.1.am.mk, Zpz_sc00918.1.g00240.1.am.mk, Zpz_sc00814.1.g00130.1.sm.mkhc, Zpz_sc02009.1.g00140.1.sm.mk, Zpz_sc00550.1.g00200.1.sm.mkhc, Zpz_sc01297.1.g00190.1.sm.mk, Zpz_sc00548.1.g00030.1.sm.mkhc, Zpz_sc03678.1.g00050.1.sm.mkhc, Zpz_sc00024.1.g00070.1.am.mk, Zpz_sc03306.1.g00010.1.sm.mkhc, Zpz_sc00712.1.g00050.1.am.mk, Zpz_sc04068.1.g00040.1.sm.mkhc, Zpz_sc00099.1.g00020.1.am.mk, Zpz_sc01374.1.g00030.1.sm.mkhc, Zpz_sc02016.1.g00130.1.sm.mkhc, Zpz_sc00563.1.g00360.1.am.mk, Zpz_sc01882.1.g00090.1.am.mkhc, Zpz_sc00428.1.g00050.1.sm.mkhc, Zpz_sc01410.1.g00020.1.am.mk, Zpz_sc00246.1.g00390.1.sm.mkhc, Zpz_sc01725.1.g00030.1.am.mk,
Zpz_sc01955.1.g00060.1.sm.mkhc, Zpz_sc00154.1.g00210.1.sm.mkhc, Zpz_sc01597.1.g00030.1.sm.mk, Zpz_sc00062.1.g00370.1.sm.mkhc, Zpz_sc01829.1.g00070.1.sm.mkhc, Zpz_sc04088.1.g00050.1.sm.mkhc, Zpz_sc00259.1.g00120.1.sm.mkhc, Zpz_sc02210.1.g00060.1.sm.mk, Zpz_sc00355.1.g00080.1.sm.mkhc, Zpz_sc02078.1.g00010.1.am.mk, Zpz_sc00031.1.g00480.1.sm.mkhc, Zpz_sc04278.1.g00050.1.sm.mk, Zpz_sc00403.1.g00020.1.sm.mkhc, Zpz_sc03628.1.g00070.1.am.mk, Zpz_sc02641.1.g00040.1.sm.mkhc, Zpz_sc04586.1.g00010.1.sm.mk, Zpz_sc00279.1.g00110.1.sm.mkhc, Zpz_sc00448.1.g00070.1.am.mk, Zpz_sc02265.1.g00050.1.am.mk, Zpz_sc02841.1.g00070.1.am.mk, Zpz_sc03783.1.g00070.1.sm.mk, Zpz_sc00314.1.g00030.1.am.mk, Zpz_sc00587.1.g00130.1.sm.mkhc, Zpz_sc01269.1.g00140.1.sm.mkhc, Zpz_sc00838.1.g00110.1.am.mk,
Zpz_sc00403.1.g00010.1.sm.mkhc, Zpz_sc00873.1.g00100.1.sm.mk, Zpz_sc01477.1.g00040.1.sm.mkhc, Zpz_sc03955.1.g00010.1.am.mk, Zpz_sc01292.1.g00200.1.sm.mk, Zpz_sc00521.1.g00250.1.am.mk, Zpz_sc03217.1.g00020.1.am.mk, Zpz_sc02098.1.g00020.1.sm.mkhc, Zpz_sc01662.1.g00160.1.sm.mk, Zpz_sc03057.1.g00020.1.sm.mkhc, Zpz_sc02840.1.g00030.1.am.mk, Zpz_sc01314.1.g00080.1.sm.mk, Zpz_sc02044.1.g00010.1.am.mk, Zpz_sc03745.1.g00010.1.am.mkhc, Zpz_sc00688.1.g00160.1.sm.mkhc, Zpz_sc00119.1.g00260.1.sm.mk, Zpz_sc02317.1.g00040.1.am.mk, Zpz_sc00486.1.g00330.1.sm.mkhc, Zpz_sc01584.1.g00120.1.am.mk, Zpz_sc01038.1.g00110.1.am.mk, Zpz_sc02826.1.g00020.1.sm.mkhc, Zpz_sc00798.1.g00240.1.sm.mk, Zpz_sc03455.1.g00060.1.am.mk, Zpz_sc00002.1.g01440.1.am.mk, Zpz_sc03688.1.g00020.1.am.mk,
Zpz_sc03360.1.g00070.1.sm.mk, Zpz_sc00017.1.g00630.1.am.mkhc, Zpz_sc02606.1.g00070.1.sm.mkhc, Zpz_sc00314.1.g00320.1.sm.mkhc, Zpz_sc00060.1.g00800.1.am.mk, Zpz_sc00437.1.g00230.1.sm.mk, Zpz_sc00647.1.g00080.1.am.mkhc, Zpz_sc00192.1.g00110.1.sm.mkhc, Zpz_sc01862.1.g00070.1.sm.mkhc, Zpz_sc00289.1.g00180.1.sm.mkhc, Zpz_sc00798.1.g00070.1.am.mk, Zpz_sc02075.1.g00180.1.sm.mk, Zpz_sc00787.1.g00060.1.es.mkhc, Zpz_sc00445.1.g00160.1.am.mk, Zpz_sc00901.1.g00040.1.sm.mk, Zpz_sc02220.1.g00120.1.am.mk, Zpz_sc00037.1.g00270.1.sm.mk, Zpz_sc00219.1.g00260.1.sm.mkhc, Zpz_sc02346.1.g00120.1.sm.mkhc, Zpz_sc01280.1.g00050.1.am.mkhc, Zpz_sc02958.1.g00090.1.am.mk, Zpz_sc00073.1.g00010.1.am.mk, Zpz_sc01808.1.g00140.1.am.mkhc, Zpz_sc03852.1.g00050.1.am.mk, Zpz_sc00069.1.g00080.1.es.mkhc,
Zpz_sc00091.1.g00460.1.sm.mkhc, Zpz_sc00036.1.g01160.1.am.mk, Zpz_sc00459.1.g00370.1.am.mkhc, Zpz_sc00814.1.g00030.1.am.mk, Zpz_sc00289.1.g00320.1.sm.mkhc, Zpz_sc00140.1.g00490.1.am.mkhc, Zpz_sc03865.1.g00080.1.sm.mkhc, Zpz_sc00330.1.g00230.1.sm.mkhc, Zpz_sc00207.1.g00050.1.sm.mkhc, Zpz_sc01579.1.g00170.1.sm.mk, Zpz_sc01129.1.g00150.1.am.mk, Zpz_sc00714.1.g00190.1.am.mkhc, Zpz_sc00499.1.g00250.1.am.mkhc, Zpz_sc00902.1.g00070.1.am.mk, Zpz_sc00410.1.g00230.1.sm.mk, Zpz_sc00167.1.g00120.1.sm.mkhc, Zpz_sc03966.1.g00040.1.am.mk, Zpz_sc00110.1.g00430.1.am.mk, Zpz_sc03998.1.g00010.1.am.mk, Zpz_sc00059.1.g00160.1.es.mkhc, Zpz_sc01536.1.g00010.1.sm.mk, Zpz_sc00466.1.g00130.1.sm.mk, Zpz_sc01882.1.g00110.1.sm.mkhc, Zpz_sc01241.1.g00070.1.am.mk, Zpz_sc01128.1.g00190.1.sm.mkhc,
Zpz_sc00165.1.g00140.1.am.mk, Zpz_sc00966.1.g00190.1.sm.mk, Zpz_sc00142.1.g00060.1.sm.mkhc, Zpz_sc01037.1.g00020.1.am.mk, Zpz_sc01229.1.g00160.1.sm.mk, Zpz_sc00563.1.g00180.1.sm.mkhc, Zpz_sc04068.1.g00030.1.sm.mk, Zpz_sc01749.1.g00010.1.am.mk, Zpz_sc03727.1.g00010.1.sm.mkhc, Zpz_sc01230.1.g00220.1.am.mkhc, Zpz_sc02347.1.g00020.1.am.mkhc, Zpz_sc03543.1.g00060.1.sm.mkhc, Zpz_sc00615.1.g00200.1.sm.mk, Zpz_sc02314.1.g00020.1.sm.mkhc, Zpz_sc00675.1.g00200.1.sm.mk, Zpz_sc00730.1.g00120.1.sm.mkhc, Zpz_sc00001.1.g03260.1.am.mk, Zpz_sc01101.1.g00220.1.sm.mk, Zpz_sc02796.1.g00120.1.sm.mk, Zpz_sc00509.1.g00210.1.sm.mk, Zpz_sc01296.1.g00110.1.sm.mkhc, Zpz_sc01420.1.g00050.1.am.mkhc, Zpz_sc02518.1.g00030.1.am.mk, Zpz_sc00763.1.g00100.1.sm.mkhc, Zpz_sc00013.1.g01150.1.am.mk,
Zpz_sc02587.1.g00090.1.sm.mk, Zpz_sc01077.1.g00110.1.sm.mk, Zpz_sc00843.1.g00240.1.am.mkhc, Zpz_sc01671.1.g00100.1.sm.mkhc, Zpz_sc00433.1.g00130.1.sm.mkhc, Zpz_sc00036.1.g00660.1.sm.mk, Zpz_sc03394.1.g00050.1.sm.mk, Zpz_sc00113.1.g00690.1.am.mk, Zpz_sc00412.1.g00330.1.am.mkhc, Zpz_sc00918.1.g00070.1.am.mk, Zpz_sc01789.1.g00100.1.sm.mkhc, Zpz_sc03882.1.g00060.1.sm.mk, Zpz_sc00340.1.g00010.1.sm.mkhc, Zpz_sc00385.1.g00180.1.sm.mk, Zpz_sc02788.1.g00050.1.sm.mkhc, Zpz_sc00695.1.g00280.1.am.mkhc, Zpz_sc00208.1.g00110.1.sm.mk, Zpz_sc02713.1.g00060.1.am.mk, Zpz_sc00080.1.g00230.1.am.mk, Zpz_sc01476.1.g00060.1.sm.mk, Zpz_sc04515.1.g00050.1.sm.mkhc, Zpz_sc00528.1.g00020.1.am.mk, Zpz_sc00341.1.g00070.1.sm.mkhc, Zpz_sc01945.1.g00030.1.sm.mk, Zpz_sc00140.1.g00140.1.sm.mkhc,
Zpz_sc01228.1.g00180.1.sm.mk, Zpz_sc01808.1.g00040.1.es.mkhc, Zpz_sc01308.1.g00020.1.sm.mkhc, Zpz_sc00232.1.g00210.1.sm.mkhc, Zpz_sc04541.1.g00010.1.am.mk, Zpz_sc00315.1.g00450.1.sm.mkhc, Zpz_sc00445.1.g00370.1.am.mk, Zpz_sc03573.1.g00070.1.sm.mkhc, Zpz_sc00113.1.g00530.1.am.mk, Zpz_sc01521.1.g00060.1.sm.mkhc, Zpz_sc02133.1.g00130.1.sm.mk, Zpz_sc00438.1.g00330.1.sm.mk, Zpz_sc01375.1.g00020.1.sm.mkhc, Zpz_sc01350.1.g00030.1.am.mk, Zpz_sc02003.1.g00020.1.am.mk, Zpz_sc00631.1.g00010.1.sm.mkhc, Zpz_sc00798.1.g00140.1.am.mk, Zpz_sc04707.1.g00050.1.am.mk, Zpz_sc00851.1.g00200.1.am.mk, Zpz_sc01900.1.g00060.1.am.mkhc, Zpz_sc03102.1.g00030.1.am.mkhc, Zpz_sc01479.1.g00120.1.sm.mkhc, Zpz_sc03311.1.g00030.1.sm.mkhc, Zpz_sc01915.1.g00130.1.am.mk, Zpz_sc00396.1.g00130.1.am.mk,
Zpz_sc00016.1.g00440.1.sm.mkhc, Zpz_sc00143.1.g00570.1.sm.mkhc, Zpz_sc01742.1.g00050.1.sm.mk, Zpz_sc00579.1.g00300.1.am.mk, Zpz_sc02765.1.g00030.1.sm.mkhc, Zpz_sc01112.1.g00010.1.am.mk, Zpz_sc03329.1.g00020.1.am.mk, Zpz_sc01397.1.g00110.1.am.mkhc, Zpz_sc00716.1.g00030.1.am.mkhc, Zpz_sc01375.1.g00010.1.am.mk, Zpz_sc00857.1.g00190.1.sm.mkhc, Zpz_sc00807.1.g00070.1.sm.mk, Zpz_sc00024.1.g00190.1.sm.mkhc, Zpz_sc00370.1.g00250.1.am.mk, Zpz_sc00348.1.g00040.1.am.mk, Zpz_sc00001.1.g00840.1.am.mk, Zpz_sc01264.1.g00070.1.am.mk, Zpz_sc00836.1.g00140.1.sm.mkhc, Zpz_sc02891.1.g00100.1.am.mkhc, Zpz_sc00135.1.g00300.1.am.mk, Zpz_sc00405.1.g00100.1.sm.mkhc, Zpz_sc00160.1.g00460.1.es.mkhc, Zpz_sc00789.1.g00010.1.am.mk, Zpz_sc00426.1.g00190.1.am.mkhc, Zpz_sc01309.1.g00060.1.sm.mkhc,
Zpz_sc01844.1.g00030.1.am.mk, Zpz_sc00803.1.g00180.1.sm.mkhc, Zpz_sc01405.1.g00190.1.sm.mkhc, Zpz_sc00001.1.g03010.1.sm.mkhc, Zpz_sc05178.1.g00020.1.sm.mkhc, Zpz_sc03621.1.g00050.1.sm.mk, Zpz_sc00005.1.g00060.1.am.mk, Zpz_sc00117.1.g00060.1.am.mk, Zpz_sc00822.1.g00040.1.sm.mkhc, Zpz_sc01412.1.g00060.1.sm.mkhc, Zpz_sc01006.1.g00070.1.am.mk, Zpz_sc00373.1.g00130.1.sm.mk, Zpz_sc00506.1.g00080.1.am.mkhc, Zpz_sc00452.1.g00020.1.sm.mk, Zpz_sc03030.1.g00020.1.am.mk, Zpz_sc00941.1.g00100.1.sm.mkhc, Zpz_sc03732.1.g00050.1.am.mk, Zpz_sc04403.1.g00020.1.am.mk, Zpz_sc00309.1.g00350.1.sm.mkhc, Zpz_sc01976.1.g00020.1.am.mkhc, Zpz_sc01713.1.g00020.1.am.mkhc, Zpz_sc00281.1.g00350.1.sm.mkhc, Zpz_sc00274.1.g00120.1.sm.mkhc, Zpz_sc00110.1.g00260.1.am.mk, Zpz_sc00515.1.g00130.1.am.mk,
Zpz_sc00798.1.g00210.1.am.mk, Zpz_sc01945.1.g00010.1.am.mk, Zpz_sc01511.1.g00010.1.am.mk, Zpz_sc02469.1.g00020.1.am.mkhc, Zpz_sc00020.1.g00640.1.sm.mkhc, Zpz_sc01720.1.g00050.1.sm.mk, Zpz_sc02214.1.g00030.1.sm.mk, Zpz_sc02159.1.g00140.1.am.mk, Zpz_sc01906.1.g00070.1.am.mk, Zpz_sc01072.1.g00120.1.sm.mkhc, Zpz_sc05012.1.g00020.1.am.mk, Zpz_sc00808.1.g00080.1.am.mk, Zpz_sc00209.1.g00230.1.am.mkhc, Zpz_sc01694.1.g00160.1.sm.mk, Zpz_sc00238.1.g00260.1.am.mk, Zpz_sc02416.1.g00070.1.am.mkhc, Zpz_sc02144.1.g00150.1.am.mk, Zpz_sc00004.1.g00590.1.am.mk, Zpz_sc00029.1.g00660.1.sm.mk, Zpz_sc00187.1.g00120.1.sm.mk, Zpz_sc01013.1.g00150.1.am.mk, Zpz_sc01418.1.g00010.1.am.mk, Zpz_sc00017.1.g00730.1.sm.mk, Zpz_sc00292.1.g00350.1.sm.mk, Zpz_sc03187.1.g00010.1.sm.mkhc,
Zpz_sc03052.1.g00050.1.sm.mkhc, Zpz_sc00160.1.g00230.1.am.mkhc, Zpz_sc00592.1.g00080.1.sm.mkhc, Zpz_sc02770.1.g00020.1.am.mk, Zpz_sc00298.1.g00360.1.sm.mk, Zpz_sc00361.1.g00360.1.sm.mk, Zpz_sc00746.1.g00070.1.sm.mkhc, Zpz_sc00406.1.g00070.1.am.mk, Zpz_sc00581.1.g00180.1.sm.mkhc, Zpz_sc00057.1.g00080.1.am.mk, Zpz_sc02239.1.g00060.1.am.mkhc, Zpz_sc00363.1.g00090.1.sm.mk, Zpz_sc01483.1.g00100.1.sm.mk, Zpz_sc00923.1.g00130.1.sm.mk, Zpz_sc00157.1.g00210.1.sm.mkhc, Zpz_sc00360.1.g00160.1.am.mk, Zpz_sc00208.1.g00120.1.sm.mkhc, Zpz_sc00032.1.g00690.1.am.mk, Zpz_sc02239.1.g00050.1.am.mk, Zpz_sc00045.1.g00250.1.am.mkhc, Zpz_sc01914.1.g00090.1.sm.mkhc, Zpz_sc00213.1.g00020.1.am.mk, Zpz_sc00895.1.g00080.1.sm.mkhc, Zpz_sc00765.1.g00080.1.es.mkhc, Zpz_sc00150.1.g00510.1.sm.mkhc,
Zpz_sc01401.1.g00020.1.am.mkhc, Zpz_sc00633.1.g00380.1.sm.mkhc, Zpz_sc01720.1.g00140.1.sm.mkhc, Zpz_sc03927.1.g00060.1.sm.mkhc, Zpz_sc00964.1.g00280.1.sm.mkhc, Zpz_sc00530.1.g00230.1.sm.mkhc, Zpz_sc00029.1.g00400.1.sm.mkhc, Zpz_sc03283.1.g00020.1.sm.mkhc, Zpz_sc00026.1.g00440.1.es.mkhc, Zpz_sc03765.1.g00030.1.am.mk, Zpz_sc03037.1.g00010.1.sm.mkhc, Zpz_sc02102.1.g00140.1.am.mk, Zpz_sc01789.1.g00050.1.sm.mk, Zpz_sc01811.1.g00110.1.sm.mk, Zpz_sc01979.1.g00050.1.sm.mk, Zpz_sc01684.1.g00070.1.sm.mkhc, Zpz_sc00134.1.g00660.1.am.mk, Zpz_sc00267.1.g00310.1.am.mk, Zpz_sc01210.1.g00080.1.sm.mk, Zpz_sc00213.1.g00100.1.sm.mkhc, Zpz_sc01050.1.g00020.1.sm.mk, Zpz_sc00367.1.g00020.1.sm.mkhc, Zpz_sc00830.1.g00090.1.am.mk, Zpz_sc01484.1.g00130.1.sm.mk, Zpz_sc00137.1.g00050.1.sm.mk,
Zpz_sc00003.1.g01200.1.sm.mkhc, Zpz_sc00791.1.g00150.1.am.mk, Zpz_sc04110.1.g00040.1.am.mkhc, Zpz_sc00309.1.g00140.1.sm.mkhc, Zpz_sc03498.1.g00020.1.am.mk, Zpz_sc00004.1.g00690.1.sm.mk, Zpz_sc04221.1.g00020.1.sm.mkhc, Zpz_sc01916.1.g00080.1.am.mk, Zpz_sc00003.1.g01680.1.sm.mkhc, Zpz_sc01271.1.g00070.1.sm.mkhc, Zpz_sc04088.1.g00020.1.am.mk, Zpz_sc01104.1.g00110.1.sm.mk, Zpz_sc01074.1.g00070.1.sm.mkhc, Zpz_sc03538.1.g00030.1.sm.mk, Zpz_sc04738.1.g00030.1.am.mkhc, Zpz_sc00315.1.g00200.1.am.mkhc, Zpz_sc00620.1.g00030.1.am.mk, Zpz_sc00049.1.g00040.1.sm.mkhc, Zpz_sc01249.1.g00010.1.am.mk, Zpz_sc01422.1.g00160.1.sm.mkhc, Zpz_sc02044.1.g00100.1.sm.mk, Zpz_sc02278.1.g00040.1.sm.mkhc, Zpz_sc00027.1.g00730.1.sm.mkhc, Zpz_sc00309.1.g00030.1.sm.mkhc, Zpz_sc05007.1.g00020.1.sm.mk,
Zpz_sc02010.1.g00100.1.sm.mkhc, Zpz_sc00206.1.g00200.1.am.mk, Zpz_sc02457.1.g00020.1.am.mk, Zpz_sc00419.1.g00190.1.sm.mkhc, Zpz_sc01305.1.g00120.1.sm.mkhc, Zpz_sc02108.1.g00030.1.am.mk, Zpz_sc00586.1.g00130.1.am.mk, Zpz_sc00113.1.g00510.1.sm.mkhc, Zpz_sc00030.1.g00250.1.sm.mkhc, Zpz_sc01357.1.g00230.1.sm.mkhc, Zpz_sc03885.1.g00040.1.sm.mkhc, Zpz_sc02075.1.g00170.1.sm.mkhc, Zpz_sc02955.1.g00010.1.am.mk, Zpz_sc00954.1.g00010.1.am.mk, Zpz_sc00595.1.g00200.1.sm.mkhc, Zpz_sc00339.1.g00260.1.sm.mk, Zpz_sc00391.1.g00290.1.sm.mkhc, Zpz_sc02891.1.g00040.1.am.mk, Zpz_sc02916.1.g00010.1.sm.mk, Zpz_sc00104.1.g00200.1.sm.mkhc, Zpz_sc02013.1.g00140.1.es.mkhc, Zpz_sc02213.1.g00030.1.am.mk, Zpz_sc00858.1.g00130.1.sm.mkhc, Zpz_sc00002.1.g01110.1.am.mk, Zpz_sc00201.1.g00080.1.am.mk,
Zpz_sc00857.1.g00220.1.sm.mkhc, Zpz_sc02372.1.g00020.1.am.mk, Zpz_sc00998.1.g00280.1.am.mk, Zpz_sc00368.1.g00010.1.am.mk, Zpz_sc05096.1.g00030.1.sm.mk, Zpz_sc02012.1.g00020.1.sm.mkhc, Zpz_sc00115.1.g00130.1.sm.mkhc, Zpz_sc00232.1.g00120.1.am.mk, Zpz_sc00011.1.g00540.1.am.mk, Zpz_sc00472.1.g00180.1.sm.mkhc, Zpz_sc00530.1.g00120.1.sm.mk, Zpz_sc04497.1.g00010.1.sm.mkhc, Zpz_sc00179.1.g00150.1.sm.mk, Zpz_sc00488.1.g00050.1.sm.mk, Zpz_sc00915.1.g00070.1.sm.mkhc, Zpz_sc00275.1.g00060.1.sm.mkhc, Zpz_sc00687.1.g00330.1.sm.mkhc, Zpz_sc01455.1.g00100.1.am.mk, Zpz_sc00298.1.g00240.1.am.mkhc, Zpz_sc00045.1.g00310.1.es.mkhc, Zpz_sc01591.1.g00040.1.sm.mkhc, Zpz_sc00650.1.g00270.1.sm.mk, Zpz_sc02584.1.g00030.1.sm.mkhc, Zpz_sc02089.1.g00060.1.sm.mk, Zpz_sc00007.1.g00650.1.am.mk,
Zpz_sc01103.1.g00090.1.am.mkhc, Zpz_sc00008.1.g01300.1.am.mk, Zpz_sc00471.1.g00310.1.am.mk, Zpz_sc04633.1.g00040.1.am.mk, Zpz_sc00935.1.g00190.1.sm.mkhc, Zpz_sc01547.1.g00120.1.sm.mkhc, Zpz_sc01855.1.g00060.1.sm.mkhc, Zpz_sc03259.1.g00070.1.sm.mkhc, Zpz_sc00029.1.g00810.1.sm.mkhc, Zpz_sc00111.1.g00230.1.am.mk, Zpz_sc00013.1.g01090.1.sm.mk, Zpz_sc01373.1.g00030.1.sm.mk, Zpz_sc03692.1.g00020.1.sm.mkhc, Zpz_sc01055.1.g00140.1.sm.mkhc, Zpz_sc00274.1.g00290.1.sm.mk, Zpz_sc00267.1.g00410.1.am.mkhc, Zpz_sc00300.1.g00220.1.am.mk, Zpz_sc00382.1.g00390.1.am.mk, Zpz_sc00087.1.g00230.1.sm.mk, Zpz_sc04651.1.g00020.1.sm.mkhc, Zpz_sc00257.1.g00150.1.sm.mkhc, Zpz_sc03392.1.g00040.1.sm.mk, Zpz_sc00522.1.g00210.1.sm.mkhc, Zpz_sc00967.1.g00070.1.sm.mk, Zpz_sc00337.1.g00320.1.sm.mk,
Zpz_sc00304.1.g00170.1.sm.mkhc, Zpz_sc00936.1.g00030.1.sm.mkhc, Zpz_sc00208.1.g00130.1.sm.mk, Zpz_sc01287.1.g00160.1.am.mk, Zpz_sc00050.1.g00410.1.sm.mkhc, Zpz_sc00015.1.g00400.1.am.mk, Zpz_sc01662.1.g00150.1.sm.mkhc, Zpz_sc02446.1.g00110.1.am.mk, Zpz_sc00092.1.g00170.1.am.mk, Zpz_sc00346.1.g00410.1.sm.mk, Zpz_sc00338.1.g00400.1.sm.mk, Zpz_sc02003.1.g00120.1.sm.mkhc, Zpz_sc03148.1.g00030.1.sm.mkhc, Zpz_sc03783.1.g00040.1.am.mkhc, Zpz_sc01537.1.g00020.1.sm.mk, Zpz_sc00638.1.g00210.1.am.mkhc, Zpz_sc00238.1.g00060.1.sm.mkhc, Zpz_sc00055.1.g00140.1.am.mk, Zpz_sc01101.1.g00070.1.sm.mkhc, Zpz_sc02040.1.g00070.1.sm.mkhc, Zpz_sc00632.1.g00170.1.am.mk, Zpz_sc01685.1.g00080.1.sm.mkhc, Zpz_sc01248.1.g00180.1.sm.mkhc, Zpz_sc00657.1.g00090.1.am.mk, Zpz_sc00035.1.g00260.1.sm.mk,
Zpz_sc00809.1.g00050.1.sm.mkhc, Zpz_sc00020.1.g01090.1.sm.mk, Zpz_sc00483.1.g00110.1.sm.mk, Zpz_sc02268.1.g00030.1.sm.mkhc, Zpz_sc01156.1.g00140.1.am.mkhc, Zpz_sc00627.1.g00030.1.am.mk, Zpz_sc00160.1.g00390.1.sm.mkhc, Zpz_sc04633.1.g00010.1.am.mk, Zpz_sc00298.1.g00200.1.sm.mk, Zpz_sc01596.1.g00110.1.am.mk, Zpz_sc03148.1.g00040.1.am.mk, Zpz_sc00032.1.g00790.1.am.mkhc, Zpz_sc00942.1.g00120.1.am.mk, Zpz_sc02705.1.g00110.1.sm.mk, Zpz_sc00700.1.g00190.1.am.mk, Zpz_sc02567.1.g00030.1.sm.mkhc, Zpz_sc01441.1.g00110.1.am.mkhc, Zpz_sc00530.1.g00180.1.sm.mk, Zpz_sc00969.1.g00060.1.sm.mk, Zpz_sc02275.1.g00090.1.sm.mkhc, Zpz_sc00555.1.g00120.1.am.mkhc, Zpz_sc01526.1.g00150.1.am.mk, Zpz_sc00092.1.g00030.1.am.mk, Zpz_sc00033.1.g00630.1.sm.mkhc, Zpz_sc00260.1.g00110.1.sm.mkhc,
Zpz_sc04644.1.g00030.1.sm.mk, Zpz_sc00853.1.g00210.1.es.mkhc, Zpz_sc01013.1.g00120.1.sm.mkhc, Zpz_sc00524.1.g00160.1.sm.mk, Zpz_sc00778.1.g00140.1.sm.mkhc, Zpz_sc04110.1.g00020.1.am.mk, Zpz_sc00785.1.g00080.1.sm.mkhc, Zpz_sc00900.1.g00030.1.sm.mk, Zpz_sc00428.1.g00060.1.am.mk, Zpz_sc01241.1.g00240.1.sm.mkhc, Zpz_sc00476.1.g00230.1.sm.mkhc, Zpz_sc02301.1.g00030.1.sm.mk, Zpz_sc00046.1.g00770.1.sm.mkhc, Zpz_sc00301.1.g00080.1.am.mkhc, Zpz_sc00259.1.g00240.1.sm.mk, Zpz_sc01454.1.g00040.1.sm.mkhc, Zpz_sc02300.1.g00060.1.am.mk, Zpz_sc01143.1.g00060.1.am.mk, Zpz_sc00907.1.g00270.1.sm.mk, Zpz_sc00501.1.g00260.1.am.mk, Zpz_sc00764.1.g00230.1.sm.mk, Zpz_sc01360.1.g00040.1.am.mk, Zpz_sc03475.1.g00060.1.am.mkhc, Zpz_sc01239.1.g00080.1.sm.mkhc, Zpz_sc00181.1.g00270.1.sm.mkhc,
Zpz_sc00235.1.g00540.1.am.mkhc, Zpz_sc01310.1.g00130.1.am.mk, Zpz_sc01431.1.g00180.1.am.mk, Zpz_sc02955.1.g00070.1.sm.mkhc, Zpz_sc00090.1.g00660.1.am.mk, Zpz_sc04822.1.g00020.1.sm.mk, Zpz_sc00957.1.g00050.1.am.mk, Zpz_sc00242.1.g00270.1.sm.mkhc, Zpz_sc02505.1.g00090.1.sm.mkhc, Zpz_sc00019.1.g00220.1.am.mkhc, Zpz_sc02379.1.g00010.1.sm.mkhc, Zpz_sc00371.1.g00100.1.sm.mk, Zpz_sc00142.1.g00560.1.sm.mk, Zpz_sc00004.1.g00220.1.sm.mkhc, Zpz_sc02066.1.g00060.1.sm.mk, Zpz_sc00001.1.g01410.1.am.mkhc, Zpz_sc01236.1.g00080.1.am.mk, Zpz_sc00032.1.g00090.1.sm.mk, Zpz_sc02597.1.g00090.1.am.mk, Zpz_sc00050.1.g00570.1.sm.mkhc, Zpz_sc00924.1.g00090.1.sm.mkhc, Zpz_sc00151.1.g00030.1.am.mk, Zpz_sc01276.1.g00040.1.sm.mkhc, Zpz_sc00374.1.g00190.1.sm.mkhc, Zpz_sc00467.1.g00100.1.sm.mkhc,
Zpz_sc01588.1.g00070.1.am.mk, Zpz_sc00150.1.g00010.1.am.mk, Zpz_sc01093.1.g00070.1.am.mk, Zpz_sc00444.1.g00080.1.am.mk, Zpz_sc03371.1.g00040.1.sm.mkhc, Zpz_sc01455.1.g00090.1.am.mk, Zpz_sc00523.1.g00170.1.sm.mkhc, Zpz_sc01184.1.g00040.1.sm.mkhc, Zpz_sc01815.1.g00120.1.sm.mk, Zpz_sc00187.1.g00350.1.sm.mk, Zpz_sc00192.1.g00190.1.sm.mk, Zpz_sc00946.1.g00180.1.sm.mkhc, Zpz_sc00033.1.g00770.1.sm.mkhc, Zpz_sc00556.1.g00300.1.am.mk, Zpz_sc00465.1.g00200.1.sm.mk, Zpz_sc01225.1.g00140.1.sm.mkhc, Zpz_sc00020.1.g00170.1.am.mk, Zpz_sc03890.1.g00030.1.am.mk, Zpz_sc01346.1.g00080.1.sm.mkhc, Zpz_sc01056.1.g00120.1.am.mkhc, Zpz_sc00074.1.g00270.1.sm.mk, Zpz_sc02010.1.g00040.1.am.mk, Zpz_sc00161.1.g00260.1.am.mk, Zpz_sc00024.1.g00430.1.sm.mk, Zpz_sc00361.1.g00320.1.am.mk,
Zpz_sc00022.1.g00530.1.am.mk, Zpz_sc01084.1.g00160.1.am.mk, Zpz_sc00699.1.g00390.1.am.mkhc, Zpz_sc00135.1.g00130.1.sm.mkhc, Zpz_sc01257.1.g00040.1.sm.mk, Zpz_sc00592.1.g00150.1.sm.mkhc, Zpz_sc00071.1.g00220.1.sm.mkhc, Zpz_sc00003.1.g00250.1.sm.mk, Zpz_sc03061.1.g00010.1.sm.mkhc, Zpz_sc00196.1.g00330.1.am.mk, Zpz_sc04189.1.g00050.1.sm.mkhc, Zpz_sc00556.1.g00180.1.sm.mk, Zpz_sc02768.1.g00050.1.sm.mk, Zpz_sc03153.1.g00040.1.sm.mk, Zpz_sc01808.1.g00110.1.sm.mkhc, Zpz_sc01696.1.g00180.1.am.mk, Zpz_sc02454.1.g00080.1.sm.mkhc, Zpz_sc00823.1.g00090.1.am.mk, Zpz_sc00927.1.g00250.1.sm.mk, Zpz_sc00851.1.g00300.1.sm.mkhc, Zpz_sc01740.1.g00040.1.sm.mk, Zpz_sc01510.1.g00100.1.sm.mkhc, Zpz_sc00257.1.g00030.1.sm.mk, Zpz_sc01148.1.g00140.1.sm.mk, Zpz_sc00183.1.g00220.1.sm.mkhc,
Zpz_sc00148.1.g00400.1.am.mkhc, Zpz_sc02155.1.g00080.1.sm.mkhc, Zpz_sc00097.1.g00790.1.am.mk, Zpz_sc02013.1.g00190.1.sm.mkhc, Zpz_sc01441.1.g00050.1.sm.mkhc, Zpz_sc01369.1.g00140.1.sm.mkhc, Zpz_sc00077.1.g00850.1.sm.mkhc, Zpz_sc02786.1.g00020.1.am.mkhc, Zpz_sc01091.1.g00050.1.am.mk, Zpz_sc00316.1.g00090.1.am.mk, Zpz_sc02994.1.g00060.1.am.mkhc, Zpz_sc02964.1.g00030.1.sm.mkhc, Zpz_sc00235.1.g00430.1.sm.mk, Zpz_sc01262.1.g00050.1.sm.mk, Zpz_sc00416.1.g00200.1.sm.mk, Zpz_sc00650.1.g00110.1.sm.mkhc, Zpz_sc01021.1.g00010.1.am.mkhc, Zpz_sc00045.1.g00060.1.sm.mkhc, Zpz_sc00078.1.g00010.1.sm.mkhc, Zpz_sc02069.1.g00030.1.sm.mkhc, Zpz_sc02190.1.g00130.1.sm.mkhc, Zpz_sc00055.1.g00650.1.sm.mk, Zpz_sc00003.1.g01120.1.sm.mkhc, Zpz_sc00318.1.g00160.1.sm.mkhc, Zpz_sc01398.1.g00090.1.sm.mkhc,
Zpz_sc01068.1.g00010.1.am.mkhc, Zpz_sc00298.1.g00160.1.sm.mkhc, Zpz_sc02036.1.g00070.1.sm.mkhc, Zpz_sc01528.1.g00070.1.am.mk, Zpz_sc00881.1.g00060.1.sm.mk, Zpz_sc00879.1.g00010.1.am.mk, Zpz_sc01602.1.g00150.1.es.mkhc, Zpz_sc03893.1.g00010.1.am.mk, Zpz_sc02955.1.g00100.1.am.mk, Zpz_sc00015.1.g00340.1.sm.mkhc, Zpz_sc00375.1.g00430.1.sm.mkhc, Zpz_sc00671.1.g00210.1.sm.mkhc, Zpz_sc04131.1.g00020.1.sm.mk, Zpz_sc00838.1.g00190.1.sm.mkhc, Zpz_sc01676.1.g00100.1.sm.mkhc, Zpz_sc00142.1.g00490.1.am.mkhc, Zpz_sc00206.1.g00020.1.am.mk, Zpz_sc01045.1.g00310.1.sm.mkhc, Zpz_sc00281.1.g00570.1.sm.mkhc, Zpz_sc00277.1.g00090.1.sm.mkhc, Zpz_sc00001.1.g01810.1.sm.mk, Zpz_sc00113.1.g00270.1.am.mk, Zpz_sc00060.1.g00930.1.am.mkhc, Zpz_sc02153.1.g00140.1.sm.mkhc, Zpz_sc02676.1.g00070.1.sm.mk,
Zpz_sc04650.1.g00020.1.am.mk, Zpz_sc01384.1.g00100.1.sm.mkhc, Zpz_sc00001.1.g00630.1.am.mk, Zpz_sc01369.1.g00050.1.sm.mkhc, Zpz_sc00050.1.g00970.1.sm.mkhc, Zpz_sc02842.1.g00080.1.es.mkhc, Zpz_sc01546.1.g00040.1.am.mkhc, Zpz_sc01379.1.g00110.1.am.mk, Zpz_sc00657.1.g00170.1.am.mk, Zpz_sc00007.1.g01450.1.sm.mkhc, Zpz_sc01273.1.g00030.1.sm.mkhc, Zpz_sc03935.1.g00030.1.sm.mk, Zpz_sc02446.1.g00100.1.sm.mk, Zpz_sc01134.1.g00030.1.sm.mk, Zpz_sc00055.1.g00610.1.sm.mkhc, Zpz_sc00539.1.g00140.1.sm.mkhc, Zpz_sc04619.1.g00010.1.am.mk, Zpz_sc01805.1.g00040.1.sm.mk, Zpz_sc02368.1.g00100.1.am.mk, Zpz_sc01313.1.g00050.1.sm.mkhc, Zpz_sc00738.1.g00190.1.am.mk, Zpz_sc01699.1.g00030.1.am.mkhc, Zpz_sc00134.1.g00650.1.sm.mkhc, Zpz_sc00160.1.g00160.1.sm.mkhc, Zpz_sc00016.1.g00270.1.sm.mk,
Zpz_sc03565.1.g00040.1.sm.mkhc, Zpz_sc04897.1.g00030.1.am.mk, Zpz_sc00289.1.g00080.1.sm.mkhc, Zpz_sc00990.1.g00260.1.sm.mk, Zpz_sc00055.1.g00400.1.am.mk, Zpz_sc00847.1.g00150.1.am.mk, Zpz_sc00554.1.g00260.1.am.mk, Zpz_sc00360.1.g00020.1.am.mk, Zpz_sc00703.1.g00110.1.sm.mkhc, Zpz_sc01084.1.g00100.1.sm.mkhc, Zpz_sc00855.1.g00150.1.sm.mk, Zpz_sc00145.1.g00350.1.am.mk, Zpz_sc02607.1.g00050.1.sm.mkhc, Zpz_sc05145.1.g00010.1.sm.mkhc, Zpz_sc01387.1.g00210.1.am.mk, Zpz_sc01205.1.g00170.1.sm.mk, Zpz_sc00773.1.g00150.1.sm.mkhc, Zpz_sc01209.1.g00020.1.am.mk, Zpz_sc00160.1.g00340.1.sm.mkhc, Zpz_sc00263.1.g00050.1.am.mk, Zpz_sc00539.1.g00240.1.sm.mk, Zpz_sc01368.1.g00140.1.sm.mkhc, Zpz_sc00046.1.g00860.1.sm.mkhc, Zpz_sc00650.1.g00080.1.am.mk, Zpz_sc03480.1.g00020.1.sm.mk,
Zpz_sc00518.1.g00290.1.sm.mkhc, Zpz_sc00889.1.g00090.1.sm.mkhc, Zpz_sc01742.1.g00170.1.sm.mk, Zpz_sc00638.1.g00050.1.sm.mk, Zpz_sc00530.1.g00010.1.sm.mkhc, Zpz_sc02747.1.g00060.1.am.mk, Zpz_sc03041.1.g00060.1.sm.mkhc, Zpz_sc01559.1.g00020.1.sm.mk, Zpz_sc00727.1.g00080.1.sm.mkhc, Zpz_sc02438.1.g00080.1.am.mk, Zpz_sc00588.1.g00360.1.am.mk, Zpz_sc00023.1.g00380.1.am.mk, Zpz_sc00004.1.g00240.1.sm.mkhc, Zpz_sc01733.1.g00120.1.sm.mkhc, Zpz_sc02764.1.g00050.1.sm.mkhc, Zpz_sc02963.1.g00030.1.sm.mk, Zpz_sc01795.1.g00050.1.am.mk, Zpz_sc01583.1.g00020.1.am.mk, Zpz_sc00080.1.g00220.1.am.mkhc, Zpz_sc00264.1.g00080.1.am.mk, Zpz_sc01785.1.g00120.1.sm.mkhc, Zpz_sc00422.1.g00380.1.sm.mk, Zpz_sc00029.1.g00240.1.sm.mk, Zpz_sc02518.1.g00020.1.sm.mkhc, Zpz_sc00879.1.g00020.1.am.mk,
Zpz_sc00471.1.g00340.1.sm.mkhc, Zpz_sc01697.1.g00100.1.sm.mkhc, Zpz_sc00780.1.g00300.1.am.mk, Zpz_sc01611.1.g00010.1.sm.mkhc, Zpz_sc00584.1.g00340.1.am.mk, Zpz_sc00957.1.g00280.1.sm.mk, Zpz_sc00686.1.g00120.1.sm.mkhc, Zpz_sc02470.1.g00060.1.am.mkhc, Zpz_sc01143.1.g00150.1.sm.mkhc, Zpz_sc00528.1.g00160.1.am.mk, Zpz_sc00435.1.g00480.1.am.mk, Zpz_sc01159.1.g00130.1.sm.mkhc, Zpz_sc02089.1.g00080.1.sm.mkhc, Zpz_sc00315.1.g00260.1.am.mkhc, Zpz_sc00782.1.g00140.1.sm.mkhc, Zpz_sc00636.1.g00230.1.am.mkhc, Zpz_sc00485.1.g00030.1.am.mk, Zpz_sc01112.1.g00270.1.am.mk, Zpz_sc00373.1.g00350.1.sm.mkhc, Zpz_sc01122.1.g00110.1.sm.mkhc, Zpz_sc00168.1.g00700.1.sm.mkhc, Zpz_sc00105.1.g00320.1.am.mk, Zpz_sc01369.1.g00170.1.sm.mkhc, Zpz_sc00109.1.g00010.1.sm.mkhc, Zpz_sc01479.1.g00180.1.sm.mkhc,
Zpz_sc01056.1.g00050.1.sm.mkhc, Zpz_sc00097.1.g00010.1.sm.mk, Zpz_sc00172.1.g00130.1.sm.mkhc, Zpz_sc01713.1.g00100.1.am.mk, Zpz_sc01430.1.g00150.1.sm.mkhc, Zpz_sc00732.1.g00140.1.sm.mkhc, Zpz_sc01579.1.g00050.1.am.mk, Zpz_sc02692.1.g00100.1.am.mkhc, Zpz_sc04027.1.g00010.1.sm.mk, Zpz_sc00850.1.g00010.1.sm.mkhc, Zpz_sc02851.1.g00090.1.sm.mk, Zpz_sc00854.1.g00260.1.am.mk, Zpz_sc00399.1.g00200.1.am.mk, Zpz_sc02381.1.g00030.1.sm.mkhc, Zpz_sc01106.1.g00140.1.sm.mk, Zpz_sc00121.1.g00280.1.am.mk, Zpz_sc00304.1.g00080.1.sm.mk, Zpz_sc02321.1.g00030.1.am.mkhc, Zpz_sc02409.1.g00140.1.am.mk, Zpz_sc00047.1.g00260.1.sm.mk, Zpz_sc02224.1.g00050.1.sm.mkhc, Zpz_sc00721.1.g00160.1.sm.mk, Zpz_sc00297.1.g00180.1.am.mk, Zpz_sc00148.1.g00230.1.am.mkhc, Zpz_sc04557.1.g00020.1.sm.mkhc,
Zpz_sc02269.1.g00080.1.am.mk, Zpz_sc01311.1.g00090.1.am.mk, Zpz_sc02670.1.g00080.1.sm.mkhc, Zpz_sc00003.1.g00070.1.am.mk, Zpz_sc00036.1.g00270.1.sm.mkhc, Zpz_sc00713.1.g00230.1.am.mk, Zpz_sc00419.1.g00340.1.am.mk, Zpz_sc00412.1.g00340.1.sm.mkhc, Zpz_sc00168.1.g00040.1.am.mk, Zpz_sc00730.1.g00140.1.sm.mkhc, Zpz_sc03819.1.g00030.1.sm.mk, Zpz_sc02333.1.g00070.1.sm.mk, Zpz_sc03988.1.g00070.1.sm.mk, Zpz_sc00164.1.g00100.1.sm.mkhc, Zpz_sc00999.1.g00110.1.sm.mkhc, Zpz_sc00318.1.g00220.1.am.mk, Zpz_sc03627.1.g00030.1.am.mkhc, Zpz_sc00048.1.g00720.1.am.mk, Zpz_sc00509.1.g00160.1.sm.mkhc, Zpz_sc00046.1.g00580.1.sm.mkhc, Zpz_sc04589.1.g00010.1.sm.mkhc, Zpz_sc00001.1.g00650.1.sm.mkhc, Zpz_sc00035.1.g00030.1.am.mk, Zpz_sc00050.1.g00030.1.sm.mkhc, Zpz_sc01251.1.g00190.1.sm.mk,
Zpz_sc00962.1.g00040.1.am.mk, Zpz_sc00979.1.g00190.1.sm.mk, Zpz_sc01714.1.g00120.1.am.mk, Zpz_sc00645.1.g00040.1.sm.mk, Zpz_sc00143.1.g00540.1.sm.mkhc, Zpz_sc01833.1.g00030.1.am.mk, Zpz_sc01789.1.g00120.1.sm.mk, Zpz_sc03837.1.g00100.1.am.mk, Zpz_sc01012.1.g00140.1.am.mk, Zpz_sc00251.1.g00170.1.sm.mkhc, Zpz_sc00713.1.g00220.1.am.mk, Zpz_sc00497.1.g00230.1.sm.mkhc, Zpz_sc01770.1.g00110.1.sm.mkhc, Zpz_sc02395.1.g00070.1.sm.mkhc, Zpz_sc00835.1.g00280.1.am.mk, Zpz_sc03825.1.g00030.1.am.mkhc, Zpz_sc01894.1.g00030.1.sm.mk, Zpz_sc04772.1.g00030.1.am.mk, Zpz_sc00239.1.g00420.1.am.mk, Zpz_sc00107.1.g00220.1.am.mkhc, Zpz_sc00018.1.g00820.1.sm.mkhc, Zpz_sc00074.1.g00540.1.am.mkhc, Zpz_sc02563.1.g00110.1.am.mk, Zpz_sc00009.1.g00040.1.am.mk, Zpz_sc04621.1.g00010.1.sm.mk,
Zpz_sc00555.1.g00090.1.sm.mkhc, Zpz_sc00032.1.g00540.1.sm.mk, Zpz_sc01409.1.g00050.1.sm.mkhc, Zpz_sc00168.1.g00100.1.sm.mkhc, Zpz_sc02679.1.g00050.1.am.mk, Zpz_sc04311.1.g00080.1.sm.mkhc, Zpz_sc02982.1.g00020.1.sm.mkhc, Zpz_sc03564.1.g00030.1.sm.mkhc, Zpz_sc01282.1.g00180.1.sm.mk, Zpz_sc04681.1.g00020.1.am.mk, Zpz_sc00026.1.g00550.1.sm.mk, Zpz_sc02259.1.g00020.1.sm.mkhc, Zpz_sc00751.1.g00160.1.am.mk, Zpz_sc03512.1.g00020.1.sm.mk, Zpz_sc01176.1.g00130.1.am.mkhc, Zpz_sc05216.1.g00030.1.am.mkhc, Zpz_sc00998.1.g00220.1.sm.mk, Zpz_sc00465.1.g00140.1.sm.mkhc, Zpz_sc00535.1.g00350.1.sm.mk, Zpz_sc02704.1.g00020.1.am.mkhc, Zpz_sc02860.1.g00060.1.sm.mkhc, Zpz_sc00121.1.g00250.1.sm.mkhc, Zpz_sc01770.1.g00130.1.sm.mkhc, Zpz_sc00816.1.g00070.1.sm.mk, Zpz_sc01502.1.g00210.1.am.mk,
Zpz_sc00142.1.g00640.1.sm.mk, Zpz_sc00785.1.g00220.1.am.mk, Zpz_sc00855.1.g00100.1.sm.mk, Zpz_sc02111.1.g00100.1.am.mk, Zpz_sc00529.1.g00300.1.sm.mk, Zpz_sc00911.1.g00110.1.sm.mkhc, Zpz_sc01494.1.g00130.1.sm.mkhc, Zpz_sc01218.1.g00050.1.sm.mk, Zpz_sc00777.1.g00040.1.sm.mkhc, Zpz_sc00433.1.g00340.1.sm.mk, Zpz_sc01125.1.g00090.1.am.mk, Zpz_sc00013.1.g00110.1.sm.mkhc, Zpz_sc00532.1.g00280.1.sm.mkhc, Zpz_sc00312.1.g00350.1.am.mk, Zpz_sc00007.1.g00440.1.am.mk, Zpz_sc03823.1.g00020.1.sm.mkhc, Zpz_sc01266.1.g00130.1.sm.mkhc, Zpz_sc00496.1.g00140.1.sm.mkhc, Zpz_sc04567.1.g00050.1.sm.mk, Zpz_sc00444.1.g00260.1.sm.mkhc, Zpz_sc01430.1.g00090.1.am.mk, Zpz_sc02025.1.g00030.1.am.mk, Zpz_sc01131.1.g00120.1.am.mk, Zpz_sc00039.1.g00090.1.sm.mk, Zpz_sc04642.1.g00020.1.sm.mk,
Zpz_sc00090.1.g00640.1.sm.mkhc, Zpz_sc01136.1.g00010.1.sm.mkhc, Zpz_sc02329.1.g00030.1.am.mk, Zpz_sc00337.1.g00140.1.sm.mk, Zpz_sc02693.1.g00110.1.sm.mk, Zpz_sc02377.1.g00080.1.am.mk, Zpz_sc00120.1.g00030.1.am.mk, Zpz_sc00033.1.g00610.1.sm.mk, Zpz_sc00004.1.g01480.1.sm.mkhc, Zpz_sc00412.1.g00320.1.sm.mk, Zpz_sc02071.1.g00080.1.am.mkhc, Zpz_sc01547.1.g00090.1.am.mk, Zpz_sc01699.1.g00110.1.sm.mkhc, Zpz_sc03775.1.g00030.1.am.mk, Zpz_sc01705.1.g00030.1.sm.mk, Zpz_sc03582.1.g00090.1.am.mk, Zpz_sc01603.1.g00060.1.sm.mkhc, Zpz_sc04265.1.g00020.1.am.mk, Zpz_sc01623.1.g00020.1.sm.mk, Zpz_sc00060.1.g00630.1.sm.mkhc, Zpz_sc00438.1.g00150.1.sm.mkhc, Zpz_sc01964.1.g00020.1.am.mk, Zpz_sc00315.1.g00010.1.sm.mkhc, Zpz_sc00992.1.g00140.1.am.mk, Zpz_sc01107.1.g00050.1.sm.mk
